Glyoxylate cycle in Marinomonas profundimaris

Class: Carbohydrate metabolism. Proteins placed by automatic annotation (unreviewed entries).

Sub-pathway: (S)-malate from isocitrate
Step 2 of 2: malate synthase (EC 2.3.3.9). Genes: glcB (D104_15260, W1RRY0)
  glyoxylate + acetyl-CoA + H2O = (S)-malate + CoA + H(+) [RHEA:18181]
